Methane metabolism in Klebsiella africana
Subsystem of 2489010.4 (emmamglass/ProbioticsAndWomensHealth), a genome-scale metabolic model of Klebsiella africana. It holds 14 reactions and 28 genes.
The model file names no subsystems; reactions are grouped by the subsystem or pathway that their identifiers have in BiGG, VMH, KEGG or MetaCyc, so a group may be only a fragment of its pathway.
The model names genes by KEGG entries, such as dhy:DESAM_22496. These are probably homologs, not this organism's own genes.

- CO2 + 3 H+ + Reducedferredoxin <=> CO + H2O + Oxidizedferredoxin in the cytosol. carbon-monoxide,water:ferredoxin oxidoreductase (EC 1.2.7.4), encoded by dhy:DESAM_22496 or tjr:TherJR_2960 or shal:SHALO_1293.
- Glycerone-phosphate + Glyceraldehyde3-phosphate <=> D-fructose-1,6-bisphosphate in the cytosol. Fructose-Bisphosphate Aldolase, Putative (EC 4.1.2.13), encoded by dov:DSCO28_33870 or kpn:KPN_03354 or kqv:B8P98_09145 or kva:Kvar_4032 or kva:Kvar_5026.
- ATP + D-fructose-6-phosphate <=> ADP + H+ + D-fructose-1,6-bisphosphate in the cytosol. Phosphofructokinase (EC 2.7.1.11), encoded by kpn:KPN_03544 or kva:Kvar_2008 or kpm:KPHS_00440 or kpn:KPN_04223.
- H2O + D-fructose-1,6-bisphosphate <=> Phosphate + D-fructose-6-phosphate in the cytosol. Fructose-1,6-Bisphosphatase, Putative / D-Fructose-1,6-Bisphosphate 1-Phosphohydrolase, Putative / Fbpase, Putative (EC 3.1.3.11), encoded by kpn:KPN_04626 or kpn:KPN_04001.
- H4MPT + L-Serine <=> 5,10-Methylenetetrahydromethanopterin + H2O + Glycine in the cytosol. 5,10-methylenetetrahydromethanopterin:glycine hydroxymethyltransferase (EC 2.1.2.-, 2.1.2.1), encoded by kpn:KPN_02876 or aji:C0Z10_10315.
- Formylmethanofuran + H2O <=> Methanofuran + Formate in the cytosol. rxn07849 (EC 1.2.99.5), encoded by afu:AF_0433.
- NADP + Formate => NADPH + CO2 in the cytosol. Formate dehydrogenase (NADP+) (EC 1.17.1.10, 1.2.1.43), encoded by toc:Toce_0785 or dax:FDQ92_14660 or gem:GM21_0673 or chy:CHY_0733.
- S-Formylglutathione + H2O <=> GSH + Formate + H+ in the cytosol. S-FORMYLGLUTATHIONE-HYDROLASE-RXN (EC 3.1.2.12), encoded by kpe:KPK_1574.
- 7,8-didemethyl-8-hydroxy-5-deazariboflavin + lactyl-(2)-diphospho-(5')-guanosine => 10-[(2S,3S,4R)-5-{[(1S)-1-carboxylatoethyl phosphonato]oxy}-2,3,4-trihydroxypentyl]-8-hydroxy- 2,4-dioxo-2H,3H,4H,10H-pyrimido[4,5-b]quinolin-3-ide + H+ + GMP in the cytosol. (2S)-Lactyl-2-Diphospho-5'-Guanosine:7,8-Didemethyl-8-Hydroxy-5-Deazariboflavin Lactylphosphotransferase (EC 2.7.8.28), encoded by mkn:MKAN_21200.
- 10-[(2S,3S,4R)-5-{[(1S)-1-carboxylatoethyl phosphonato]oxy}-2,3,4-trihydroxypentyl]-8-hydroxy- 2,4-dioxo-2H,3H,4H,10H-pyrimido[4,5-b]quinolin-3-ide + L-Glutamate + GTP => Coenzyme F420-1 + Phosphate + GDP + H+ in the cytosol. L-glutamate:coenzyme F420-0 ligase (GDP-forming) (EC 6.3.2.31), encoded by ttr:Tter_1856.
- Coenzyme F420-1 + L-Glutamate + GTP => Phosphate + GDP + H+ + Coenzyme F420 in the cytosol. L-glutamate:coenzyme F420-1 ligase (GDP-forming) (EC 6.3.2.34), encoded by ttr:Tter_1856.
- Coenzyme F420 + H+ + H2 <=> Reduced coenzyme F420 in the cytosol. Hydrogen:Coenzyme F420 Oxidoreductase (EC 1.12.98.1), encoded by mig:Metig_1201.
- ATP + L-Glutamate + Coenzyme F420 => 5-O-({[(2S)-1-{[(1S)-1-carboxylato-4-{[(1S)-1-carboxylato-4-{[(1S)-1,3-dicarboxylatopropyl]amino}-4-oxobutyl]amino}-4-oxobutyl]amino}-1-oxopropan-2-yl]oxy}phosphinato)-1-deoxy-1-(8-hydroxy-2,4-dioxo-2H-pyrimido[4,5-b]quinolin-3-id-10(4H)-yl)-D-ribitol + ADP + Phosphate + H+ in the cytosol. L-glutamate:coenzyme gamma-F420-2 (ADP-forming) (EC 6.3.2.32), encoded by cman:A9D14_02485.
- S-(Hydroxymethyl)glutathione + NAD <=> NADH + H+ + S-Formylglutathione in the cytosol. RXN-2962 (EC 1.-.-.-, 1.1.1.284), encoded by fla:SY85_15740 or kqv:B8P98_12725.